Pentose phosphate pathway in Kribbella qitaiheensis

Class: Carbohydrate degradation. Proteins placed by automatic annotation (unreviewed entries).

Sub-pathway: D-ribulose 5-phosphate from D-glucose 6-phosphate (oxidative stage)
Step 1 of 3: glucose-6-phosphate dehydrogenase (NADP(+)) (EC 1.1.1.49); glucose-6-phosphate dehydrogenase [NAD(P)(+)] (EC 1.1.1.363). Genes: zwf (F1D05_03355, A0A7G6WT07)
  D-glucose 6-phosphate + NADP(+) = 6-phospho-D-glucono-1,5-lactone + NADPH + H(+) [RHEA:15841]
Step 3 of 3: phosphogluconate dehydrogenase (NADP(+)-dependent, decarboxylating) (EC 1.1.1.44). Genes: gndA (F1D05_29150, A0A7G6X4R7)
  6-phospho-D-gluconate + NADP(+) = D-ribulose 5-phosphate + CO2 + NADPH [RHEA:10116]
